Organism: Novosphingobium aromaticivorans DSM 12444. Proteins placed by automatic annotation (unreviewed entries).

Sub-pathway: succinyl-CoA from propanoyl-CoA
Step 1 of 3: propionyl-CoA carboxylase (EC 6.4.1.3). Genes: Saro_0815 (Q2GA63)
  propanoyl-CoA + hydrogencarbonate + ATP = (S)-methylmalonyl-CoA + ADP + phosphate + H(+) [RHEA:23720]

Pathway: propanoyl-CoA degradation (metabolic intermediate metabolism) in Novosphingobium aromaticivorans DSM 12444.
